# Folate transport and metabolism - Pseudomonas quebecensis
KEGG pathway pqe04981
Organism: Pseudomonas quebecensis (Prokaryotes > Bacteria > other Gammaproteobacteria > Pseudomonas)
Derived from the reference map by orthology, which does not show that the pathway is active here.
Only part of this genome's gene assignments is listed here.
Class: Organismal Systems > Digestive system

## Genes
metH (OSC50_13610): 5-methyltetrahydrofolate--homocysteine methyltransferase [K00548; EC 2.1.1.13]
